Coenzyme metabolism > chlorophyll metabolism > chlorophyll biosynthesis > magnesium-chelatase complex > accessory component GUN4
Chenopodium quinoa, MapMan bin assignment (PLAZA 5.0)

Identifier: 7.13.1.1.4
Parent bin: Coenzyme metabolism > chlorophyll metabolism > chlorophyll biosynthesis > magnesium-chelatase complex

Genes assigned to this bin (1):
- AUR62015391
